Gut microbiome atlas model msp_0556: Fatty acid biosynthesis
Organism: unclassified Clostridiales 4 (metagenomic species pangenome msp_0556)
15 reactions.
The model file names no subsystems; reactions are grouped by the subsystem or pathway that their identifiers have in BiGG, VMH, KEGG or MetaCyc, so a group may be only a fragment of its pathway.

1. Acetyl-CoA:carbon-dioxide ligase (ADP-forming) (rxn00533), EC 6.4.1.2
   ATP + Acetyl-CoA + H2CO3 <=> ADP + Phosphate + H+ + Malonyl-CoA  (cytosol)

2. Palmitate:CoA ligase (AMP-forming) (rxn00947), EC 6.2.1.3
   ATP + CoA + H+ + Palmitate => PPi + AMP + Palmitoyl-CoA  (cytosol)

3. (3R)-3-Hydroxypalmitoyl-[acyl-carrier-protein]:NADP+ oxidoreductase (rxn05336), EC 1.1.1.100, 2.3.1.85, 2.3.1.86
   NADPH + H+ + 3-oxohexadecanoyl-acp => NADP + R-3-hydroxypalmitoyl-acyl-carrierprotein-  (cytosol)

4. (3R)-3-Hydroxyhexanoyl-[acyl-carrier-protein]:NADP+ oxidoreductase (rxn05337), EC 1.1.1.100, 2.3.1.85, 2.3.1.86
   NADPH + H+ + 3-Oxohexanoyl-[acp] => NADP + D-3-Hydroxyhexanoyl-[acp]  (cytosol)

5. (3R)-3-Hydroxydecanoyl-[acyl-carrier-protein]:NADP+ oxidoreductase (rxn05338), EC 1.1.1.100, 2.3.1.85, 2.3.1.86
   NADPH + H+ + 3-oxodecanoyl-acp => NADP + (R)-3-Hydroxydecanoyl-[acyl-carrier protein]  (cytosol)

6. (3R)-3-Hydroxybutanoyl-[acyl-carrier protein]:NADP+ oxidoreductase (rxn05339), EC 1.1.1.100, 2.3.1.85, 2.3.1.86
   NADP + (R)-3-Hydroxybutanoyl-[acyl-carrier protein] <=> NADPH + H+ + Acetoacetyl-ACP  (cytosol)

7. (3R)-3-Hydroxydodecanoyl-[acyl-carrier-protein]:NADP+ oxidoreductase (rxn05340), EC 1.1.1.100, 2.3.1.85, 2.3.1.86
   NADPH + H+ + 3-oxododecanoyl-acp => NADP + D-3-Hydroxydodecanoyl-[acp]  (cytosol)

8. (3R)-3-Hydroxyoctanoyl-[acyl-carrier-protein]:NADP+ oxidoreductase (rxn05341), EC 1.1.1.100, 2.3.1.85, 2.3.1.86
   NADPH + H+ + 3-oxooctanoyl-acp => NADP + (R)-3-Hydroxyoctanoyl-[acyl-carrier protein]  (cytosol)

9. (3R)-3-Hydroxytetradecanoyl-[acyl-carrier-protein]:NADP+ (rxn05342), EC 1.1.1.100, 2.3.1.85, 2.3.1.86
   NADPH + H+ + 3-oxotetradecanoyl-acp => NADP + HMA  (cytosol)

10. Oleoyl-[acyl-carrier-protein] hydrolase (rxn06251), EC 3.1.2.14
   H2O + Octadecenoyl-ACP => H+ + Oleate + ACP  (cytosol)

11. Dodecanoyl-[acyl-carrier-protein] hydrolase (rxn06556), EC 3.1.2.21, 3.1.2.14
   H2O + Dodecanoyl-ACP => H+ + ddca + ACP  (cytosol)

12. 3oxoacyl-acp reductase (c18:0) (rxn07577), EC 1.1.1.100
   NADPH + H+ + 3-Oxostearoyl-[acp] => NADP + 3-Hydroxystearoyl-[acp]  (cytosol)

13. fatty-acyl-ACP hydrolase (rxn08433), EC 3.1.2.14, 3.1.2.-
   H2O + Decanoyl-ACP => H+ + Decanoate + ACP  (cytosol)

14. fatty-acyl-ACP hydrolase (rxn08438), EC 3.1.2.14, 3.1.2.-
   H2O + Octanoyl-ACP => H+ + octanoate + ACP  (cytosol)

15. fatty-acyl-ACP hydrolase (rxn09456), EC 3.1.2.14
   H2O + Octadecanoyl-ACP => H+ + ocdca + ACP  (cytosol)